AGORA2 Helicobacter canis NCTC 12740: Vitamin B6 metabolism
Organism: Helicobacter canis NCTC 12740
6 reactions and 4 genes.
Reactions are grouped by the subsystem they have in other AGORA2 strains.

reaction | equation | compartment | EC | gene rule | PMID
OHPBAT: O-Phospho-4-hydroxy-L-threonine:2-oxoglutarate aminotransferase | L-glutamate + 2-Oxo-3-hydroxy-4-phosphobutanoate <-> 2-Oxoglutarate + O-Phospho-4-hydroxy-L-threonine | cytoplasm | 2.6.1.52 | HMPREF2087_RS02530 | -
4HTHRS: 4-Hydroxy-L-threonine synthase | H2O + O-Phospho-4-hydroxy-L-threonine -> 4-Hydroxy-L-threonine + phosphate | cytoplasm | 4.2.3.1 | HMPREF2087_RS03180 | -
PHTHRDH: NAD-dependent threonine 4-phosphate dehydrogenase | NAD+ + O-Phospho-4-hydroxy-L-threonine <-> 2-Amino-3-oxo-4-phosphonooxybutyrate + H+ + NADH | cytoplasm | 1.1.1.262 | HMPREF2087_RS04120 | -
POTOR: 4-(phosphonooxy)threonine:NAD oxidoreductase | NAD+ + O-Phospho-4-hydroxy-L-threonine <-> 3-Amino-2-oxopropyl phosphate + CO2 + NADH | cytoplasm | - | HMPREF2087_RS04120 | -
PDX5PSYN: pyridoxine 5-phosphate synthase | 3-Amino-2-oxopropyl phosphate + 1-deoxy-D-xylulose 5-phosphate -> 2 H2O + H+ + Pyridoxine 5-phosphate + phosphate | cytoplasm | 2.6.99.2 | HMPREF2087_RS06370 | -
PYDXK: Pyridoxal Kinase | ATP + Pyridoxal -> ADP + H+ + Pyridoxal 5-phosphate | cytoplasm | 2.7.1.35 | - | -

Genes: HMPREF2087_RS03180, HMPREF2087_RS02530, HMPREF2087_RS06370, HMPREF2087_RS04120